# RNA degradation - Agromyces intestinalis
KEGG pathway ail03018
Organism: Agromyces intestinalis (Prokaryotes > Bacteria > Actinomycetota > Agromyces)
Genes are placed on KEGG's reference pathway by orthology. The organism may not use every step.
Only part of this genome's gene assignments is listed here.
Class: Genetic Information Processing > Folding, sorting and degradation

The correct processing, quality control and turnover of cellular RNA molecules are critical to many aspects in the expression of genetic information. In eukaryotes, two major pathways of mRNA decay exist and both pathways are initiated by poly(A) shortening of the mRNA. In the 5' to 3' pathway, this is followed by decapping which then permits the 5' to 3' exonucleolytic degradation of transcripts. In the 3' to 5' pathway, the exosome, a large multisubunit complex, plays a key role. The exosome exists in archaeal cells, too. In bacteria, endoribonuclease E, a key enzyme involved in RNA decay and processing, organizes a protein complex called degradosome. RNase E or R interacts with the phosphate-dependent exoribonuclease polynucleotide phosphorylase, DEAD-box helicases, and additional factors in the RNA-degrading complex.

Genes
  FLP10_13300: RNA degradosome polyphosphate kinase [K00937; EC 2.7.4.1]
  FLP10_02070: polyribonucleotide nucleotidyltransferase [K00962; EC 2.7.7.8]
  FLP10_08950: CCA tRNA nucleotidyltransferase [K00970; EC 2.7.7.19]
  dnaK (FLP10_09605): molecular chaperone DnaK [K04043]
  groL (FLP10_13430): chaperonin GroEL [K04077; EC 5.6.1.7]
